Glycine, serine and threonine metabolism in unclassified Oscillospiraceae (metagenomic species pangenome msp_0552)
Subsystem of Gut microbiome atlas model msp_0552, a genome-scale metabolic model of unclassified Oscillospiraceae (metagenomic species pangenome msp_0552). It holds 23 reactions.
The model file names no subsystems; reactions are grouped by the subsystem or pathway that their identifiers have in BiGG, VMH, KEGG or MetaCyc, so a group may be only a fragment of its pathway.

- D-Serine => NH3 + Pyruvate in the cytosol. D-serine ammonia-lyase (EC 4.3.1.18), no gene assigned.
- CoA + L-2-Amino-acetoacetate => Acetyl-CoA + Glycine in the cytosol. Succinyl-CoA:glycine C-succinyl-transferase(decarboxylating) (EC 2.3.1.29, 2.3.1.37), no gene assigned.
- 2-Oxoglutarate + Glycine <=> L-Glutamate + Glyoxalate in the cytosol. Glycine:2-oxoglutarate aminotransferase (EC 2.6.1.4), no gene assigned.
- 2-Oxoglutarate + phosphoserine <=> L-Glutamate + 3-Phosphonooxypyruvate in the cytosol. 3-Phosphoserine:2-oxoglutarate aminotransferase (EC 2.6.1.52), no gene assigned.
- L-Glutamate + L-Aspartate4-semialdehyde <=> 2-Oxoglutarate + L-2,4-Diaminobutyrate in the cytosol. L-2,4-diaminobutyrate:2-oxoglutarate 4-aminotransferase (EC 2.6.1.76), no gene assigned.
- H+ + L-2,4-Diaminobutyrate => CO2 + 1,3-Propanediamine in the cytosol. L-2,4-diaminobutanoate carboxy-lyase (EC 4.1.1.86), no gene assigned.
- NADH + H+ + 3-Phosphonooxypyruvate => NAD + 3-Phosphoglycerate in the cytosol. 3-Phospho-D-glycerate:NAD+ 2-oxidoreductase (EC 1.1.1.95), no gene assigned.
- Glycine + Acetaldehyde => L-Threonine in the cytosol. L-Threonine acetaldehyde-lyase (EC 4.1.2.5), no gene assigned.
- H2O + Glycine + 5-10-Methylenetetrahydrofolate <=> L-Serine + Tetrahydrofolate in the cytosol. 5,10-Methylenetetrahydrofolate:glycine hydroxymethyltransferase (EC 2.1.2.1), no gene assigned.
- L-Serine => NH3 + Pyruvate in the cytosol. L-serine ammonia-lyase (EC 4.2.1.13, 4.3.1.15, 4.3.1.17, 4.3.1.19), no gene assigned.
- L-Serine + Indoleglycerol phosphate => H2O + L-Tryptophan + Glyceraldehyde3-phosphate in the cytosol. L-Serine hydro-lyase (adding indoleglycerol-phosphate) (EC 4.2.1.20), no gene assigned.
- Tetrahydrofolate + S-Aminomethyldihydrolipoylprotein <=> NH3 + 5-10-Methylenetetrahydrofolate + Dihydrolipolprotein in the cytosol. S-aminomethyldihydrolipoylprotein:(6S)-tetrahydrofolate (EC 2.1.2.10), no gene assigned.
- NAD + Dihydrolipolprotein <=> NADH + H+ + Lipoylprotein in the cytosol. dihydrolipoylprotein:NAD+ oxidoreductase (EC 1.8.1.4), no gene assigned.
- Glycine + H+ + Lipoylprotein => CO2 + S-Aminomethyldihydrolipoylprotein in the cytosol. glycine:lipoylprotein oxidoreductase (decarboxylating and (EC 1.4.4.2), no gene assigned.
- ATP + L-Aspartate + H+ <=> ADP + 4-Phospho-L-aspartate in the cytosol. ATP:L-aspartate 4-phosphotransferase (EC 2.7.2.4), no gene assigned.
- NADP + Phosphate + L-Aspartate4-semialdehyde <=> NADPH + 4-Phospho-L-aspartate in the cytosol. L-Aspartate-4-semialdehyde:NADP+ oxidoreductase (phosphorylating) (EC 1.2.1.11), no gene assigned.
- H2O + O2 + Sarcosine => H2O2 + Glycine + Formaldehyde in the cytosol. Sarcosine:oxygen oxidoreductase (demethylating) (EC 1.5.3.1), no gene assigned.
- H2O + Cystathionine <=> NH3 + L-Cysteine + 2-Oxobutyrate in the cytosol. L-Cystathionine Lysteine-lyase (deaminating) (EC 4.4.1.1), no gene assigned.
- NADH + H+ + Hydroxypyruvate => NAD + Glycerate in the cytosol. D-Glycerate:NADP+ 2-oxidoreductase (EC 1.1.1.26, 1.1.1.29, 1.1.1.81), no gene assigned.
- NADPH + H+ + Hydroxypyruvate => NADP + Glycerate in the cytosol. D-Glycerate:NADP+ 2-oxidoreductase (EC 1.1.1.79, 1.1.1.81), no gene assigned.
- NADH + H+ + L-2-Amino-acetoacetate => NAD + L-Threonine in the cytosol. L-Threonine:NAD+ oxidoreductase (EC 1.1.1.103), no gene assigned.
- H2O + O-Phospho-L-homoserine => Phosphate + H+ + L-Threonine in the cytosol. O-Phospho-L-homoserine phospho-lyase (adding water) (EC 4.2.3.1, 4.2.99.2), no gene assigned.
- L-Allothreonine => Glycine + Acetaldehyde in the cytosol. L-Allothreonine acetaldehyde-lyase (EC 4.1.2.5), no gene assigned.